A KEGG organism pathway
Organism: Nipponia nippon (crested ibis) (Eukaryotes > Animals > Birds > other Neoaves)
Projected from a reference pathway through KEGG orthologs, so not all of it need apply to this organism.

Interactions and regulation (reference wiring, genes placed by orthology)
  Key: -> activation, -| inhibition, => induced expression, =| repressed expression, --- binding, -+- dissociation, ..> indirect effect, -/- lost interaction, ... state change.
  TRAF2/TRAF5 ..> IKBKB (phosphorylation)
  IKBKB phosphorylates NFKBIA
  ITGB3 -> SRC
  SRC -> SYK
  SYK -> CARD9
  TLR2/104014466 [TLR2]/104021230 [TLR2] -> MYD88
  MYD88 -> the complex of IRAK4 + 104019573 [TRAF6]
  the complex of IRAK4 + 104019573 [TRAF6] -> the complex of TAB1/TAB2 + MAP3K7
  the complex of TAB1/TAB2 + MAP3K7 -> IKBKB
  NFKB1 => BIRC2; NFKB1
  C3 --- C5
  TLR3 -> TICAM1
  TICAM1 -> the complex of IRAK4 + 104019573 [TRAF6]
  IRF7 => 104017595 [IFNB]
  NFKB1 => 104022599 [IL1B]; 104012432 [CCL5]; IL6; IL12A/IL12B

Genes
  TNFSF14 (104014967): tumor necrosis factor ligand superfamily member 14 [K05477]
  TRAF2 (104018369): LOW QUALITY PROTEIN: TNF receptor-associated factor 2 [K03173; EC 2.3.2.27]
  TRAF5 (104019677): TNF receptor-associated factor 5 [K09849]
  IKBKB (104016028): inhibitor of nuclear factor kappa-B kinase subunit beta [K07209; EC 2.7.11.10]
  NFKBIA (104011799): NF-kappa-B inhibitor alpha [K04734]
  NFKB1 (104021184): nuclear factor NF-kappa-B p105 subunit [K02580]
  BIRC2 (104023072): baculoviral IAP repeat-containing protein 2 [K16060]
  NECTIN1 (104016659): nectin-1 [K06081]
  104009062: tyrosine-protein phosphatase non-receptor type 11-like [K07293; EC 3.1.3.48]
  PTPN11 (104020567): tyrosine-protein phosphatase non-receptor type 11 [K07293; EC 3.1.3.48]
  ITGB3 (104009899): integrin beta-3 [K06493]
  SRC (104009559): proto-oncogene tyrosine-protein kinase Src [K05704; EC 2.7.10.2]
  SYK (104013397): tyrosine-protein kinase SYK isoform X1 [K05855; EC 2.7.10.2]
  CARD9 (104023208): caspase recruitment domain-containing protein 9 [K12794]
  104017595: LOW QUALITY PROTEIN: interferon-like [K05415]
  C3 (104014965): complement C3 [K03990]
  C5 (104023309): complement C5 [K03994]
  TLR2 (104008501): toll-like receptor 2 type-2 [K10159]
  104014466: LOW QUALITY PROTEIN: toll-like receptor 2 [K10159]
  TLR2 (104021229): toll-like receptor 2 [K10159]
  104021230: toll-like receptor 2 type-2 [K10159]
  MYD88 (104021773): LOW QUALITY PROTEIN: myeloid differentiation primary response protein MyD88 [K04729]
  IRF7 (104017322): interferon regulatory factor 7 [K09447]
  TLR3 (104021297): toll-like receptor 3 [K05401]
  TICAM1 (104018738): TIR domain-containing adapter molecule 1 [K05842]
  IRAK4 (104013612): interleukin-1 receptor-associated kinase 4 [K04733; EC 2.7.11.1]
  104019573: TNF receptor-associated factor 6-like [K03175; EC 2.3.2.27]
  MAP3K7 (104021941): mitogen-activated protein kinase kinase kinase 7 isoform X1 [K04427; EC 2.7.11.25]
  TAB1 (104021621): TGF-beta-activated kinase 1 and MAP3K7-binding protein 1 isoform X1 [K04403]
  TAB2 (104013777): LOW QUALITY PROTEIN: TGF-beta-activated kinase 1 and MAP3K7-binding protein 2 [K04404]
  104022599: interleukin-1 receptor antagonist protein-like [K04519]
  104012432: C-C motif chemokine 5-like [K12499]
  IL6 (104013985): interleukin-6 [K05405]
  IL12A (104011599): interleukin-12 subunit alpha [K05406]
  IL12B (104019032): interleukin-12 subunit beta [K05425]
  RIGI (104011949): probable ATP-dependent RNA helicase DDX58 [K12646; EC 5.6.2.6]
  IFIH1 (104009962): LOW QUALITY PROTEIN: interferon-induced helicase [K12647; EC 5.6.2.6]

Name of this pathway: Herpes simplex virus 1 infection - Nipponia nippon (crested ibis)
KEGG pathway nni05168
Class: Human Diseases > Infectious disease: viral
